# Chromatin organisation > DNA methylation > RNA-independent DNA methylation > BRAT1-BRP1 anti-silencing regulator complex > component BRP1

Organism: Oryza sativa ssp. indica
Source: MapMan bin assignment (PLAZA 5.0)

Genes assigned to this bin (1):
- OsR498G0101724300.01

Identifier: 12.5.2.6.2
Parent bin: Chromatin organisation > DNA methylation > RNA-independent DNA methylation > BRAT1-BRP1 anti-silencing regulator complex
